# GRMZM2G110153 targets (part 1 of 2)

Organism: Zea mays
Source: PlantRegMap
Method: promoter scan with the factor's binding motif, no further support

Genes with the motif in their promoter (2184):
GRMZM2G021530, GRMZM2G171051, GRMZM2G410831, GRMZM2G439246, GRMZM2G446052, GRMZM2G028007, GRMZM2G502560, GRMZM2G429184, GRMZM2G322593, AC234528.1_FG006, GRMZM2G376829, GRMZM5G842306, GRMZM2G098606, GRMZM2G120661, GRMZM2G402987, GRMZM2G133588, GRMZM2G560444, GRMZM2G114844, GRMZM2G472266, GRMZM2G116029, GRMZM2G111922, GRMZM2G063684, GRMZM2G129150, GRMZM2G004349, GRMZM2G023291,
GRMZM2G025854, GRMZM2G332225, GRMZM2G701127, GRMZM2G344634, GRMZM5G845130, GRMZM2G171830, GRMZM2G069016, GRMZM2G138340, GRMZM2G174819, GRMZM5G853305, GRMZM2G123178, GRMZM2G447617, GRMZM5G813809, GRMZM2G082646, GRMZM2G050435, GRMZM2G068590, GRMZM2G114033, GRMZM2G128426, GRMZM2G084261, GRMZM2G385507, GRMZM2G011055, GRMZM2G006672, GRMZM2G138505, GRMZM2G446234, GRMZM2G010944,
GRMZM2G339540, GRMZM2G174741, GRMZM2G083347, GRMZM2G397948, GRMZM2G356142, GRMZM2G441144, GRMZM2G154124, GRMZM2G121937, AC200215.3_FG002, GRMZM2G171277, GRMZM2G448104, GRMZM5G875253, GRMZM2G079321, GRMZM2G016362, GRMZM2G103773, GRMZM2G103108, GRMZM2G047299, GRMZM5G878754, GRMZM2G153350, GRMZM2G466560, GRMZM2G074501, GRMZM2G017634, GRMZM2G409627, GRMZM2G134066, GRMZM2G049398,
GRMZM2G174730, GRMZM2G546315, GRMZM2G395853, GRMZM2G474555, GRMZM2G039974, GRMZM2G356718, GRMZM2G172794, GLG1, GRMZM2G165601, GRMZM2G060991, GRMZM2G316322, AC208348.3_FG012, GRMZM2G023071, GRMZM2G088231, GRMZM2G420571, GRMZM2G019257, GRMZM5G862857, GRMZM2G132704, GRMZM2G010433, GRMZM2G575766, GRMZM2G061398, GRMZM2G471805, AC201828.3_FG002, GRMZM2G066862, GRMZM2G434557,
GRMZM2G053833, GRMZM2G159777, GRMZM2G161664, GRMZM2G311914, GRMZM5G849223, GRMZM2G040991, GRMZM2G120163, GRMZM2G020446, AC205106.3_FG004, GRMZM2G171068, GRMZM2G440003, GRMZM5G844045, GRMZM2G062045, GRMZM2G103864, GRMZM5G839244, GRMZM2G030571, GRMZM5G889326, GRMZM2G069208, GRMZM2G447657, GRMZM2G117319, AC209356.4_FG001, GRMZM2G534288, GRMZM2G085078, GRMZM2G324703, GRMZM2G064501,
GRMZM2G060567, GRMZM2G021822, GRMZM2G107239, GRMZM2G060659, GRMZM2G143588, GRMZM2G050427, GRMZM5G846968, GRMZM2G158700, GRMZM2G114126, GRMZM2G381051, GRMZM2G700756, GRMZM5G850640, GRMZM5G828460, GRMZM2G353076, GRMZM2G381357, GRMZM5G833253, GRMZM2G020996, AC206582.2_FG002, GRMZM2G418119, GRMZM2G368838, GRMZM2G174565, GRMZM2G311811, GRMZM2G170760, GRMZM2G703504, GRMZM2G012601,
GRMZM2G025536, GRMZM2G055754, GRMZM2G305167, GRMZM5G815353, GRMZM2G163519, GRMZM2G056221, GRMZM2G017197, GRMZM2G149935, GRMZM2G443256, GRMZM2G319684, GRMZM2G002818, GRMZM2G046076, GRMZM2G032218, GRMZM2G702749, GRMZM2G067946, GRMZM2G479018, GRMZM2G700471, GRMZM2G165939, AC185108.3_FG006, GRMZM2G377780, GRMZM2G472060, GRMZM2G143640, GRMZM2G139513, GRMZM2G002910, GRMZM5G800925,
GRMZM2G460472, GRMZM2G018955, GRMZM2G066716, GRMZM2G084938, GRMZM2G026833, GRMZM2G138496, GRMZM2G330684, GRMZM2G017229, GRMZM2G112056, GRMZM2G077054, GRMZM2G122943, GRMZM2G072417, GRMZM2G091558, GRMZM2G086045, GRMZM2G049672, GRMZM2G326250, GRMZM2G101181, GRMZM2G069085, GRMZM2G453879, GRMZM2G146028, GRMZM2G148594, GRMZM2G703646, GRMZM2G035370, GRMZM2G130877, AC207342.3_FG008,
GRMZM2G137930, GRMZM2G049895, AC217358.3_FG005, GRMZM2G125216, GRMZM5G800558, TCTP, GRMZM2G168721, GRMZM2G164482, GRMZM2G061527, GRMZM2G109776, GRMZM2G137289, GRMZM2G432335, GRMZM2G423229, GRMZM2G171559, GRMZM2G015599, GRMZM2G462239, GRMZM2G703691, GRMZM2G156620, GRMZM2G121631, GRMZM2G336017, GRMZM2G037209, GRMZM2G040689, GRMZM2G138693, GRMZM5G842058, GRMZM2G112337,
GRMZM2G002824, GRMZM2G105933, GRMZM2G088258, AC235548.1_FG002, GRMZM5G808899, GRMZM2G013331, GRMZM2G051327, GRMZM2G407287, GRMZM2G477697, GRMZM2G111760, GRMZM2G164134, GRMZM2G134857, GRMZM2G160430, GRMZM2G402672, GRMZM2G141600, GRMZM2G095384, GRMZM2G046622, GRMZM2G102838, AC208579.3_FG001, GRMZM2G067476, GRMZM5G837568, GRMZM2G453919, AC191692.3_FG001, GRMZM2G161009, GRMZM2G104741,
AC203382.3_FG005, GRMZM2G700208, GRMZM2G001827, GRMZM2G000686, GRMZM2G163749, GRMZM5G861479, GRMZM5G856067, GRMZM2G703644, GRMZM2G064744, GRMZM2G005815, GRMZM2G044044, AC214534.3_FG010, GRMZM2G098859, GRMZM2G115621, GRMZM2G494910, GRMZM2G356256, GRMZM2G100641, GRMZM2G174906, GRMZM2G351921, GRMZM2G080588, GRMZM2G107065, GRMZM2G472023, GRMZM2G033538, GRMZM2G177620, GRMZM2G025992,
GRMZM5G884912, GRMZM5G868921, GRMZM2G378167, GRMZM2G015709, GRMZM2G072280, GRMZM2G115364, GRMZM2G700599, GRMZM2G180335, GRMZM2G068789, GRMZM2G151536, GRMZM5G811084, GRMZM2G358365, GRMZM2G398423, GRMZM2G532534, GRMZM2G300163, GRMZM2G316889, GRMZM2G032244, MIR169k, GRMZM2G305901, GRMZM2G003762, GRMZM2G073916, GRMZM5G882140, GRMZM2G101926, GRMZM2G126471, GRMZM2G463953,
GRMZM2G311165, GRMZM2G169690, GRMZM2G178650, GRMZM2G166049, GRMZM2G414528, GRMZM5G818105, GRMZM5G899428, GRMZM2G121948, GRMZM2G113378, AC194338.3_FG008, GRMZM2G703201, GRMZM2G100462, GRMZM2G133746, GRMZM5G811034, GRMZM5G853409, GRMZM2G136455, GRMZM2G121495, GRMZM2G058227, AO2, GRMZM2G550865, GRMZM2G137387, GRMZM2G434514, GRMZM2G095204, GRMZM2G355574, GRMZM2G588728,
GRMZM2G404078, GRMZM2G014988, GRMZM2G149714, GRMZM2G025703, GRMZM2G055320, GRMZM2G012970, GRMZM2G119941, GRMZM2G704333, GRMZM5G833854, GRMZM2G371079, GRMZM2G180122, GRMZM2G035526, GRMZM2G135430, GRMZM2G146130, GRMZM2G128549, GRMZM2G045979, GRMZM2G123418, GRMZM2G099427, GRMZM2G416069, GRMZM2G421680, GRMZM2G104357, GRMZM2G143669, GRMZM2G375015, GRMZM5G847982, GRMZM2G353548,
GRMZM2G002023, GRMZM5G859315, GRMZM2G343519, GRMZM2G179918, GRMZM2G157334, GRMZM2G165815, GRMZM2G149698, GRMZM2G064868, GRMZM2G146278, GRMZM2G133529, GRMZM2G127756, GRMZM2G119483, GRMZM2G045287, GRMZM2G099005, GRMZM5G830545, GRMZM2G352159, GRMZM2G420121, GRMZM2G386582, GRMZM2G062752, AC215260.3_FG001, GRMZM5G847102, GRMZM5G825759, GRMZM2G104268, GRMZM5G816457, AC203972.3_FG001,
GRMZM2G003225, GRMZM2G323553, GRMZM5G858094, GRMZM2G367657, AC215260.3_FG004, GRMZM2G163713, GRMZM2G172581, GRMZM2G503719, GRMZM2G087484, GRMZM2G069316, AC234203.1_FG011, GRMZM2G333923, GRMZM2G057486, GRMZM2G115013, GRMZM2G005311, GRMZM5G839920, GRMZM2G148323, GRMZM2G370756, GRMZM2G179761, GRMZM2G377199, AC186404.3_FG002, GRMZM2G152477, GRMZM2G136231, GRMZM2G307823, GRMZM2G179793,
GRMZM2G349565, GRMZM2G455889, GRMZM2G127812, GRMZM2G114850, z1C1_6, GRMZM2G173424, GRMZM2G179658, GRMZM2G153792, GRMZM2G145460, GRMZM2G100484, GRMZM2G062911, GRMZM2G363169, GRMZM2G076683, GRMZM2G126594, GRMZM2G398124, GRMZM2G432560, GRMZM2G158021, GRMZM2G112579, GRMZM2G055607, GRMZM2G132227, AC187080.3_FG007, GRMZM6G178175, GRMZM2G448282, GRMZM2G097032, GRMZM2G015902,
GRMZM2G102811, GRMZM2G094955, GRMZM2G386285, GRMZM2G048022, GRMZM2G153987, GRMZM2G083763, GRMZM5G819212, GRMZM5G825231, GRMZM2G111143, MIR166h, GRMZM2G059799, GRMZM2G092571, GRMZM2G701045, GRMZM2G147900, GRMZM2G029956, GRMZM2G104638, GRMZM2G110172, GRMZM2G099696, GRMZM2G057000, GRMZM2G176217, GRMZM2G144245, GRMZM2G301805, GRMZM2G173747, GRMZM2G074309, GRMZM2G384128,
GRMZM2G099002, GRMZM2G025024, GRMZM2G113351, GRMZM2G035599, GRMZM2G314064, GRMZM2G702578, GRMZM2G426556, GRMZM2G113065, GRMZM2G389625, GRMZM2G366802, GRMZM2G062076, GRMZM2G173377, GRMZM2G089050, GRMZM2G085711, GRMZM2G056629, GRMZM2G048806, GRMZM2G414866, GRMZM2G001653, GRMZM2G009387, GRMZM2G702747, GRMZM2G093731, GRMZM2G375002, GRMZM2G075715, GRMZM2G115701, GRMZM2G475732,
GRMZM2G156068, GRMZM2G153292, AC235544.1_FG004, GRMZM2G124301, GRMZM2G476914, GRMZM2G568427, GRMZM5G866821, AC190851.3_FG003, GRMZM2G089549, GRMZM2G466984, GRMZM5G828783, GRMZM2G116704, GRMZM2G325683, GRMZM6G880411, GRMZM2G178038, GRMZM2G431344, GRMZM2G307720, GRMZM2G129208, GRMZM2G055219, GRMZM2G151332, GRMZM2G028883, GRMZM2G141386, GRMZM2G013890, GRMZM2G126435, GRMZM2G038898,
GRMZM2G441906, GRMZM2G312061, GRMZM2G702842, GRMZM2G430646, GRMZM2G085279, GRMZM5G871709, GRMZM2G041258, GRMZM2G098370, GRMZM2G130121, GRMZM2G011269, GRMZM2G100457, GRMZM2G011303, GRMZM2G406651, GRMZM2G071808, GRMZM2G014618, GRMZM2G053779, GRMZM2G054715, GRMZM2G473925, GRMZM2G149145, GRMZM2G141066, GRMZM2G092125, GRMZM2G054689, GRMZM2G372812, GRMZM2G099376, GRMZM2G000752,
GRMZM2G125947, GRMZM2G375064, AC225225.2_FG003, GRMZM2G162821, GRMZM5G815808, GRMZM2G314364, GRMZM2G001668, GRMZM2G405690, GRMZM2G144635, GRMZM2G382387, GRMZM2G703143, GRMZM2G077024, GRMZM2G065323, GRMZM2G473182, AC177924.2_FG001, GRMZM2G030013, GRMZM2G104489, GRMZM2G108251, AC155496.2_FG009, GRMZM2G099669, GRMZM2G434380, GRMZM2G337143, GRMZM2G139517, GRMZM5G861900, GRMZM2G074896,
GRMZM2G080056, GRMZM2G069174, GRMZM2G450935, GRMZM2G405203, GRMZM2G431327, GRMZM2G019866, GRMZM2G077673, GRMZM2G067767, GRMZM2G135374, GRMZM2G040090, GRMZM2G017388, GRMZM2G138701, GRMZM2G155015, GRMZM2G516421, GRMZM2G165998, GRMZM2G038542, GRMZM2G066269, GRMZM5G879882, GRMZM2G025250, GRMZM2G542753, GRMZM2G012756, GRMZM2G063754, GRMZM2G047774, GRMZM2G098420, GRMZM2G167787,
GRMZM2G126106, GRMZM2G062031, GRMZM2G316593, GRMZM2G002898, GRMZM2G010142, GRMZM2G168679, GRMZM2G015534, GRMZM2G020478, GRMZM2G000380, GRMZM2G121176, GRMZM2G020514, GRMZM2G094900, GRMZM2G120833, GRMZM5G896859, GRMZM2G400999, GRMZM2G114992, GRMZM2G022841, GRMZM2G127683, GRMZM2G076415, GRMZM2G040706, GRMZM2G308907, GRMZM2G174430, GRMZM5G880966, GRMZM2G458549, GRMZM5G866223,
GRMZM2G157196, GRMZM2G024495, GRMZM5G831577, GRMZM5G820460, GRMZM2G052200, GRMZM2G162574, GRMZM2G356523, AC234161.1_FG002, GRMZM2G380765, GRMZM2G428859, GRMZM5G866832, GRMZM2G173943, GRMZM2G332809, GRMZM2G000326, GRMZM5G827496, GRMZM2G066248, GRMZM2G147623, GRMZM2G334041, GRMZM5G862955, GRMZM2G092169, GRMZM2G078667, GRMZM5G828229, GRMZM5G820163, GRMZM2G433616, GRMZM5G827309,
GRMZM2G145775, GRMZM2G017142, GRMZM2G305526, GRMZM5G864412, AC197054.3_FG002, GRMZM5G811223, GRMZM2G014653, GRMZM2G113821, GRMZM2G039776, GRMZM2G174286, GRMZM2G415172, GRMZM2G306104, GRMZM2G075988, GRMZM2G300771, GRMZM2G104747, GRMZM2G103223, GRMZM2G149534, GRMZM2G145275, GRMZM2G112240, GRMZM2G163081, GRMZM2G179146, GRMZM2G016351, GRMZM2G086202, GRMZM2G006069, GRMZM2G016259,
GRMZM2G165063, GRMZM2G097719, GRMZM5G808292, GRMZM2G162677, GRMZM2G450825, GRMZM2G145024, GRMZM2G018692, GRMZM2G166203, GRMZM2G336437, GRMZM5G825193, GRMZM2G054517, GRMZM2G110140, GRMZM2G374973, GRMZM2G168809, GRMZM5G821866, GRMZM2G069454, GRMZM2G099854, GRMZM2G088870, GRMZM2G036685, GRMZM2G341442, GRMZM2G056424, AC219034.3_FG002, GRMZM2G164352, GRMZM2G127104, AC202391.4_FG002,
GRMZM2G703826, GRMZM2G047951, AC200540.3_FG002, GRMZM2G121525, GRMZM2G412234, GRMZM2G023748, GRMZM2G030821, GRMZM2G701576, AC185655.3_FG004, GRMZM2G108884, GRMZM2G356128, GRMZM2G067964, GRMZM2G048067, GRMZM2G146140, GRMZM2G436770, GRMZM2G142806, GRMZM2G098037, GRMZM2G429169, GRMZM2G540589, GRMZM2G365197, GRMZM2G148586, GRMZM2G590027, GRMZM2G313816, GRMZM2G106552, GRMZM2G158901,
GRMZM2G107557, GRMZM2G034638, GRMZM2G131638, GRMZM2G044531, GRMZM2G350795, GRMZM2G132486, GRMZM2G477287, GRMZM2G049173, MIR172c, GRMZM2G151021, GRMZM2G006781, GRMZM2G090971, GRMZM5G836910, AC213693.3_FG003, AC191360.3_FG004, GRMZM5G802941, AC199705.3_FG006, GRMZM2G348100, GRMZM2G069335, AC216247.3_FG004, GRMZM2G472096, GRMZM5G894932, GRMZM2G142097, GRMZM2G002614, GRMZM2G141605,
GRMZM2G480050, GRMZM2G171994, GRMZM2G103013, GRMZM2G434561, GRMZM2G702476, GRMZM2G180319, GRMZM2G702103, GRMZM2G044269, GRMZM2G393988, GRMZM2G472052, GRMZM2G023401, GRMZM2G064537, GRMZM5G866734, GRMZM2G136412, GRMZM2G121070, GRMZM2G431445, GRMZM2G028604, GRMZM2G363229, GRMZM2G336902, GRMZM2G385641, GRMZM2G069922, GRMZM2G062156, GRMZM2G045650, GRMZM2G037690, GRMZM2G038338,
GRMZM2G395749, GRMZM2G703274, GRMZM2G027193, GRMZM2G161959, GRMZM2G004593, GRMZM2G472146, GRMZM2G108818, GRMZM2G050325, GRMZM2G170829, AC190589.2_FG002, GRMZM5G809546, GRMZM2G071575, GRMZM2G125411, GRMZM2G181242, GRMZM2G416809, GRMZM5G894313, GRMZM5G861269, GRMZM2G438938, GRMZM2G125617, AC213651.3_FG005, GRMZM2G461159, GRMZM5G813795, GRMZM2G053749, GRMZM2G004752, GRMZM2G096370,
GRMZM2G052336, GRMZM2G097593, GRMZM2G136918, GRMZM2G403609, GRMZM2G110076, GRMZM2G554653, GRMZM5G831486, GRMZM2G151516, GRMZM2G161566, GRMZM2G121510, GRMZM2G048117, GRMZM2G144726, GRMZM2G302499, GRMZM5G857351, GRMZM2G155746, GRMZM2G152123, GRMZM2G174092, GRMZM2G054703, GRMZM2G304442, GRMZM2G131715, AC193632.2_FG002, ERA1, GRMZM2G079774, GRMZM2G415973, GRMZM2G062197,
GRMZM2G382104, GRMZM2G178371, GRMZM2G129092, GRMZM2G114322, GRMZM2G120621, GRMZM2G064442, GRMZM2G012453, AC197377.3_FG001, GRMZM2G552469, GRMZM2G451856, GRMZM2G389155, GRMZM2G020606, GRMZM2G040638, GRMZM2G162359, GRMZM2G027955, GRMZM2G106578, AC210976.4_FG017, GRMZM2G041048, GRMZM2G129448, GRMZM2G384706, GRMZM2G040309, GRMZM2G135095, GRMZM2G076049, GRMZM2G099745, GRMZM2G026676,
GRMZM2G339728, GRMZM2G116273, GRMZM2G029527, GRMZM2G146740, AC209962.3_FG004, GRMZM2G451187, GRMZM2G337229, GRMZM2G135808, GRMZM5G871126, CNR1, GRMZM2G039906, GRMZM2G145466, GRMZM2G041963, GRMZM2G104390, GRMZM2G030511, GRMZM2G079904, GRMZM2G071249, GRMZM2G001180, AC231183.1_FG002, sbp12, GRMZM2G133454, GRMZM2G094428, GRMZM2G101264, GRMZM2G050875, GRMZM2G029486,
GRMZM2G180625, AC197705.4_FG004, GRMZM2G078274, GRMZM2G126447, GRMZM2G410963, GRMZM2G464709, GRMZM2G483946, GRMZM2G074278, GRMZM2G164400, GRMZM2G065899, GRMZM2G470258, GRMZM5G874608, GRMZM2G136831, GRMZM2G383920, GRMZM2G049021, GRMZM2G074331, GRMZM2G080851, GRMZM2G072513, GRMZM2G468717, GRMZM2G020187, GRMZM2G312026, GRMZM2G106945, GRMZM2G036605, GRMZM2G023836, GRMZM2G327855,
GRMZM5G871345, GRMZM2G153863, GRMZM2G467159, AC193756.3_FG001, GRMZM2G075018, GRMZM2G301546, AC219084.3_FG001, GRMZM5G817948, GRMZM2G038394, GRMZM2G018782, GRMZM2G019039, GRMZM2G012216, GRMZM2G097364, GRMZM2G323456, GRMZM2G030263, GRMZM2G101080, GRMZM5G886969, GRMZM5G856011, GRMZM2G049076, GRMZM2G135410, GRMZM2G054393, GRMZM2G051012, GRMZM2G064386, GRMZM2G036629, GRMZM2G337819,
GRMZM5G839876, GRMZM2G029922, GRMZM2G075315, GRMZM2G015285, GRMZM2G021233, GRMZM2G014832, GRMZM2G166281, GRMZM2G473528, AC234524.1_FG005, GRMZM2G110304, GRMZM5G838754, GRMZM2G701066, GRMZM2G115598, GRMZM2G432390, GRMZM2G040843, GRMZM2G466048, GRMZM2G164308, GRMZM2G052817, GRMZM2G139431, GRMZM2G142964, GRMZM2G351469, GRMZM2G147152, GRMZM2G176182, GRMZM2G466549, GRMZM5G814782,
GRMZM2G433927, GRMZM2G133558, GRMZM5G832380, GRMZM2G111666, GRMZM2G170805, GRMZM2G068715, GRMZM2G111225, GRMZM2G113720, GRMZM2G366935, GRMZM2G124317, GRMZM2G121625, GRMZM2G006252, GRMZM2G119745, GRMZM2G147683, GRMZM2G035517, GRMZM2G133189, GRMZM2G174310, GRMZM2G305446, GRMZM2G305159, GRMZM2G068586, GRMZM2G039969, GRMZM2G163224, GRMZM2G344857, GRMZM2G090279, GRMZM2G174790,
GRMZM2G701548, GRMZM2G445423, GRMZM2G143767, GRMZM2G389015, GRMZM2G032253, GRMZM2G079625, GRMZM5G851490, GRMZM2G062129, GRMZM2G081585, GRMZM2G004362, AC177850.2_FG003, GRMZM5G855338, GRMZM2G078382, GRMZM2G049759, GRMZM2G121565, AC194335.3_FG001, GRMZM2G050536, GRMZM2G143791, GRMZM2G102622, GRMZM2G460793, GRMZM5G897976, GRMZM2G003307, GRMZM2G358311, AC212769.3_FG004, GRMZM5G816228,
GRMZM2G346693, GRMZM2G048129, MIR168a, GRMZM2G000129, GRMZM2G176604, GRMZM2G506905, GRMZM2G470862, GRMZM2G459811, GRMZM2G315509, GRMZM2G330379, GRMZM5G801074, GRMZM2G124882, GRMZM2G118646, GRMZM2G069708, GRMZM2G703080, AC205395.3_FG003, GRMZM2G177636, GRMZM2G171365, GRMZM2G410990, GRMZM2G135782, GRMZM2G532939, GRMZM2G171478, GRMZM2G517884, AC212394.4_FG006, GRMZM2G111984,
GRMZM2G017081, GRMZM5G835213, GRMZM2G083875, GRMZM2G139565, GRMZM2G005849, GRMZM2G016602, GRMZM2G333022, GRMZM2G169451, GRMZM2G062199, GRMZM2G139834, GRMZM2G014460, GRMZM2G103785, GRMZM2G088753, GRMZM2G359314, GRMZM2G032484, GRMZM2G018189, GRMZM2G063328, GRMZM2G180811, GRMZM2G045973, GRMZM2G011626, GRMZM2G041350, GRMZM5G862540, GRMZM2G004191, GRMZM2G011034, GRMZM2G101004,
GRMZM2G401831, GRMZM2G043310, AC187903.3_FG004, GRMZM2G403964, GRMZM5G862565, GRMZM5G881846, GRMZM2G703531, GRMZM2G123966, GRMZM2G409771, GRMZM2G310368, AC225354.2_FG004, GRMZM5G899149, GRMZM2G143204, GRMZM2G370693, GRMZM2G106218, GRMZM2G098867, AC194609.2_FG003, GRMZM2G087032, GRMZM2G175574, GRMZM2G454980, GRMZM2G700386, GRMZM2G009849, GRMZM2G110500, GRMZM2G058250, GRMZM2G168890,
GRMZM2G155991, GRMZM2G101405, GRMZM2G160463, GRMZM5G818812, GRMZM2G339674, GRMZM2G128171, GRMZM2G035068, GRMZM2G370283, GRMZM5G897342, GRMZM2G399740, GRMZM2G056899, GRMZM2G157364, GRMZM2G020583, GRMZM2G027462, AC209946.4_FG001, GRMZM2G067350, GRMZM5G867613, GRMZM2G165675, GRMZM2G145382, GRMZM2G076468, GRMZM2G144936, GRMZM2G085939, GRMZM2G066602, GRMZM2G100946, GRMZM2G137954,
GRMZM2G465987, GRMZM2G175861, GRMZM2G092739, AC215605.2_FG003, GRMZM2G050485, GRMZM2G142390, AC216730.2_FG005, GRMZM5G872068, GRMZM2G126218, GRMZM2G179354, GRMZM2G119465, GRMZM2G700995, GRMZM2G701571, GRMZM2G702888, GRMZM2G038848, GRMZM2G381376, GRMZM2G126338, GRMZM2G118378, GRMZM2G071977, GRMZM2G121649, GRMZM2G462625, GRMZM2G003794, GRMZM2G043802, GRMZM2G001911, GRMZM2G115198

Family: MIKC_MADS
